Organism: Populus trichocarpa

Inferred computationally, by protein orthology, from the curated rice pathway; names of forms and residue numbers follow that pathway's proteins.

Steps, following the curated links (steps without a link are placed after those that make their inputs):

(1) Formation of GINS complex
Equation: LOC18100342 + Homologues of PSF2 + Homologues of PSF3 + LOC7471100 => GINS complex
Compartment: nucleoplasm
Where:
  Homologues of PSF2 = any of Potri.008G056200.v4.1, LOC7458146
  Homologues of PSF3 = any of LOC7494491, LOC7490330
  GINS complex = complex of LOC18100342, Homologues of PSF2, Homologues of PSF3, LOC7471100
Followed by: step 2

(2) Recruitment of multiple proteins at replication fork
Equation: LOC7454686 + GINS complex + MCM2-7 + Replication Fork => Unwinding complex at replication fork
Compartment: nucleoplasm
Where:
  MCM2-7 = complex of LOC18094485, LOC7472571, LOC7456349, Homologues of MCM5, LOC7491459, LOC7491255
  Homologues of MCM5 = any of LOC7455664, LOC7489472
  Unwinding complex at replication fork = complex of Replication Fork, LOC7454686, GINS complex, MCM2-7

(3) Synthesis of 6-10 nucelotide RNA primer at origin
Equation: DNA polymerase alpha:primase:POLE:origin complex + NTP => POLE + RNA primer:origin duplex:DNA polymerase alpha:primase complex
Compartment: nucleoplasm
Catalysed by: DNA polymerase alpha:primase:POLE:origin complex, DNA-directed RNA polymerase activity (EC 2.7.7.6)
Where:
  DNA polymerase alpha:primase:POLE:origin complex = complex of LOC7483107, LOC18102432, LOC7481211, Ghost homologue of POLA4, 2 Ghost homologue of POLE1, Ghost homologue of POLE2, LOC7454020, origin of replication
  NTP = any of ATP, CTP, GTP, UTP
  POLE = complex of Ghost homologue of POLE1, LOC7454020
  RNA primer:origin duplex:DNA polymerase alpha:primase complex = complex of RNA primer, origin of replication, DNA polymerase alpha:primase
  DNA polymerase alpha:primase = complex of LOC7483107, LOC18102432, LOC7481211, Ghost homologue of POLA4
Follows, from another pathway: Binding of DNA polymerase alpha:primase at origin
Followed by: step 4

(4) Synthesis of 20 nucelotide primer at origin
Equation: RNA primer:origin duplex:DNA polymerase alpha:primase complex + dATP + dCTP + dGTP + dTTP => RNA primer:origin duplex:DNA primer
Compartment: nucleoplasm
Catalysed by: DNA polymerase alpha:primase, DNA-directed DNA polymerase activity (EC 2.7.7.7)
Where:
  RNA primer:origin duplex:DNA primer = complex of DNA primer, RNA primer:origin duplex:DNA polymerase alpha:primase complex
Leads on, in another pathway, to: Binding of RFC

(5) MCM2-7 mediated fork unwinding
Equation: Replication Fork => Unwound Replication Fork
Compartment: nucleoplasm
Catalysed by: MCM2-7, helicase activity
Leads on, in another pathway, to: Leading strand synthesis; Lagging strand synthesis

Genes (18): LOC18094485, LOC18100342, LOC18102432, LOC7454020, LOC7454686, LOC7455664, LOC7456349, LOC7458146, LOC7471100, LOC7472571, LOC7481211, LOC7483107, LOC7489472, LOC7490330, LOC7491255, LOC7491459, LOC7494491, Potri.008G056200.v4.1

Name of the pathway: DNA replication Initiation
Plant Reactome R-PTI-9675824; GO: DNA replication initiation (GO:0006270)

Part of: Synthesis of DNA